Metabolic network rhea_COXBU of Coxiella burnetii (strain RSA 493 / Nine Mile phase I): one group of reactions.

- adenosylhomocysteinase: S-adenosyl-L-homocysteine + H2O <=> adenosine + L-homocysteine [generic compartment 1]. Genes: ahcY

Group: Hydrolases: acting on carbon-sulfur bonds (EC 3.13)
